Organism: Triticum dicoccoides
Source: MapMan bin assignment (PLAZA 5.0)

Genes assigned to this bin (2):
- TRIDC3BG020200
- TRIDC3AG015450

MapMan bin: Cell cycle organisation > mitosis and meiosis > meiotic recombination > meiotic double strand break processing > ssDNA endonuclease (COM1/SAE2)
Identifier: 13.3.5.3.3
Parent bin: Cell cycle organisation > mitosis and meiosis > meiotic recombination > meiotic double strand break processing
